AGORA2 Enterobacter cloacae ERR2221157: Pyrimidine catabolism
Organism: Enterobacter cloacae ERR2221157
12 reactions and 7 genes.

- cytosine + H2O + H+ => Ammonium + uracil in the cytosol. Cytosine Deaminase (EC 3.5.4.1), encoded by ERR2221157.contigs.RAST.CDS.666. Rhea 20608; KEGG R00974; MetaNetX MNXR96927.
- phosphate + Uridine <=> alpha-D-Ribose 1-phosphate + uracil in the cytosol. Pyrimidine-Nucleoside Phosphorylase (Uracil) (EC 2.4.2.2, 2.4.2.3), encoded by ERR2221157.contigs.RAST.CDS.124. Rhea 24391; KEGG R01876; MetaNetX MNXR103377.
- dUTP + H2O => dUMP + H+ + Diphosphate in the cytosol. DUTP Diphosphatase (EC 3.6.1.-, 3.6.1.23, 3.6.1.9), encoded by ERR2221157.contigs.RAST.CDS.1317. Rhea 10251; KEGG R02100; MetaNetX MNXR97822.
- dUMP + H2O => Deoxyuridine + phosphate in the cytosol. 5-Nucleotidase (dUMP) (EC 3.1.3.5, 3.1.3.89), encoded by ERR2221157.contigs.RAST.CDS.3582 or ERR2221157.contigs.RAST.CDS.3073. Rhea 29358; KEGG R02102; MetaNetX MNXR102028.
- 5-Methylcytosine + H2O + H+ => Ammonium + Thymine in the cytosol. 5-Methylcytosine aminohydrolase (EC 3.5.4.1), encoded by ERR2221157.contigs.RAST.CDS.666. MetaNetX MNXR83288.
- phosphate + Thymidine <=> 2-Deoxy-D-ribose 1-phosphate + Thymine in the cytosol. Thymidine Phosphorylase (EC 2.4.2.2, 2.4.2.4), encoded by ERR2221157.contigs.RAST.CDS.971. KEGG R01570; MetaNetX MNXR104887.
- H2O + UMP => phosphate + Uridine in the cytosol. 5-Nucleotidase (UMP) (EC 3.1.3.5), encoded by ERR2221157.contigs.RAST.CDS.3582. Rhea 29362; KEGG R00963; MetaNetX MNXR102032.
- dCMP + H2O => Deoxycytidine + phosphate in the cytosol. 5-Nucleotidase (dCMP) (EC 3.1.3.5, 3.1.3.89), encoded by ERR2221157.contigs.RAST.CDS.3582. Rhea 29366; KEGG R01664; MetaNetX MNXR102033.
- Deoxycytidine + H2O + H+ => Deoxyuridine + Ammonium in the cytosol. Deoxycytidine Deaminase (EC 3.5.4.5), encoded by ERR2221157.contigs.RAST.CDS.2481. Rhea 13436; KEGG R02485; MetaNetX MNXR97207.
- CMP + H2O => Cytidine + phosphate in the cytosol. 5-Nucleotidase (CMP) (EC 3.1.3.5, 3.1.3.91), encoded by ERR2221157.contigs.RAST.CDS.3582. Rhea 29370; KEGG R00511; MetaNetX MNXR102034.
- Cytidine + H2O + H+ => Ammonium + Uridine in the cytosol. Cytidine Deaminase (EC 3.5.4.5), encoded by ERR2221157.contigs.RAST.CDS.2481. Rhea 16072; KEGG R01878; MetaNetX MNXR97039.
- dTMP + H2O => phosphate + Thymidine in the cytosol. 5-Nucleotidase (dTMP) (EC 3.1.3.35, 3.1.3.5, 3.1.3.89), encoded by ERR2221157.contigs.RAST.CDS.3582. Rhea 11083; KEGG R01569; MetaNetX MNXR102035.